beta-Alanine metabolism - Methanobrevibacter millerae
KEGG pathway mmil00410
Organism: Methanobrevibacter millerae (Prokaryotes > Archaea > Methanobacteriota > Methanobrevibacter)
Genes are placed on KEGG's reference pathway by orthology. The organism may not use every step.
Class: Metabolism > Metabolism of other amino acids

## Reactions
beta-Alanine => D-4'-Phosphopantothenate. ATP + (R)-4-Phosphopantoate + beta-Alanine <=> AMP + Diphosphate + D-4'-Phosphopantothenate (R09379, EC 6.3.2.36). Catalysed by 4-phosphopantoate---beta-alanine ligase: panC (sm9_0909).
L-Aspartate => beta-Alanine. L-Aspartate <=> beta-Alanine + CO2 (R00489, EC 4.1.1.11). Catalysed by tyrosine decarboxylase / aspartate 1-decarboxylase: mfnA (sm9_1948).
